# Solute transport > carrier-mediated transport > fatty acid transporter (FAX)

Organism: Citrus clementina
Source: MapMan bin assignment (PLAZA 5.0)

Genes assigned to this bin (3):
- LOC18054452 (protein FATTY ACID EXPORT 6)
- LOC18054454 (protein FATTY ACID EXPORT 6)
- LOC18055602 (protein FATTY ACID EXPORT 2, chloroplastic)

Identifier: 24.2.21
Parent bin: Solute transport > carrier-mediated transport
